Organism: Mycobacterium longobardum. Proteins placed by automatic annotation (unreviewed entries).

Sub-pathway: 7,8-dihydroneopterin triphosphate from GTP
Step 1 of 1: GTP cyclohydrolase I (EC 3.5.4.16). Genes: folE (AWC16_20940, A0A1X1Y9Y0)
  GTP + H2O = 7,8-dihydroneopterin 3'-triphosphate + formate + H(+) [RHEA:17473]

Pathway: 7,8-dihydroneopterin triphosphate biosynthesis (cofactor biosynthesis) in Mycobacterium longobardum.
